# Amino sugar and nucleotide sugar metabolism - Candidatus Pseudomonas adelgestsugas
KEGG pathway pade00520
Organism: Candidatus Pseudomonas adelgestsugas (Prokaryotes > Bacteria > other Gammaproteobacteria > Pseudomonas)
Projected from a reference pathway through KEGG orthologs, so not all of it need apply to this organism.
Class: Metabolism > Glycan biosynthesis and metabolism

UDP-MurNAc biosynthesis, Fru-6P => UDP-MurNAc (module M00995, complete in this genome):
(1) D-Fructose 6-phosphate => D-Glucosamine 6-phosphate. L-Glutamine + D-Fructose 6-phosphate <=> L-Glutamate + D-Glucosamine 6-phosphate (R00768, EC 2.6.1.16). Catalysed by glutamine---fructose-6-phosphate transaminase (isomerizing): glmS (C3B55_00014).
(2) D-Glucosamine 6-phosphate <=> alpha-D-Glucosamine 1-phosphate. alpha-D-Glucosamine 1-phosphate <=> D-Glucosamine 6-phosphate (R02060, EC 5.4.2.10). Catalysed by phosphoglucosamine mutase: glmM (C3B55_00367).
(3) alpha-D-Glucosamine 1-phosphate => N-Acetyl-alpha-D-glucosamine 1-phosphate. Acetyl-CoA + alpha-D-Glucosamine 1-phosphate <=> CoA + N-Acetyl-alpha-D-glucosamine 1-phosphate (R05332, EC 2.3.1.157). Catalysed by bifunctional UDP-N-acetylglucosamine pyrophosphorylase / glucosamine-1-phosphate N-acetyltransferase: glmU (C3B55_00013).
(4) N-Acetyl-alpha-D-glucosamine 1-phosphate => UDP-N-acetyl-alpha-D-glucosamine. UTP + N-Acetyl-alpha-D-glucosamine 1-phosphate <=> Diphosphate + UDP-N-acetyl-alpha-D-glucosamine (R00416, EC 2.7.7.23). Catalysed by bifunctional UDP-N-acetylglucosamine pyrophosphorylase / glucosamine-1-phosphate N-acetyltransferase: glmU.
(5) UDP-N-acetyl-alpha-D-glucosamine => UDP-N-acetyl-3-(1-carboxyvinyl)-D-glucosamine. Phosphoenolpyruvate + UDP-N-acetyl-alpha-D-glucosamine <=> UDP-N-acetyl-3-(1-carboxyvinyl)-D-glucosamine + Orthophosphate (R00660, EC 2.5.1.7). Catalysed by UDP-N-acetylglucosamine 1-carboxyvinyltransferase: murA (C3B55_00514).
(6) UDP-N-acetyl-3-(1-carboxyvinyl)-D-glucosamine => UDP-N-acetylmuramate. UDP-N-acetylmuramate + NAD+ <=> UDP-N-acetyl-3-(1-carboxyvinyl)-D-glucosamine + NADH + H+ (R03191, EC 1.3.1.98). Catalysed by UDP-N-acetylmuramate dehydrogenase: murB (C3B55_00468). Alternatively: UDP-N-acetylmuramate + NADP+ <=> UDP-N-acetyl-3-(1-carboxyvinyl)-D-glucosamine + NADPH + H+ (R03192, EC 1.3.1.98). Catalysed by UDP-N-acetylmuramate dehydrogenase: murB.

UDP-Glc biosynthesis, Glc => UDP-Glc (module M00549, partly present):
(1) alpha-D-Glucose => alpha-D-Glucose 6-phosphate. Reaction R01786 or R02189. No gene is listed for this step.
(2) alpha-D-Glucose 6-phosphate <=> D-Glucose 1-phosphate. D-Glucose 1-phosphate <=> alpha-D-Glucose 6-phosphate (R00959, EC 5.4.2.2). Catalysed by phosphomannomutase / phosphoglucomutase: algC (C3B55_00031).
(3) D-Glucose 1-phosphate <=> UDP-glucose. UTP + D-Glucose 1-phosphate <=> Diphosphate + UDP-glucose (R00289, EC 2.7.7.9). Catalysed by UTP--glucose-1-phosphate uridylyltransferase: gtaB (C3B55_00477).

Further reactions:
  D-Mannose 6-phosphate <=> D-Mannose 1-phosphate (R01818, EC 5.4.2.8). Catalysed by phosphomannomutase / phosphoglucomutase: algC.
  UDP-glucose <=> UDP-alpha-D-galactose (R00291, EC 5.1.3.2). Catalysed by UDP-glucose 4-epimerase: C3B55_00212.
  alpha-D-Glucose 6-phosphate <=> beta-D-Fructose 6-phosphate (R02740, EC 5.3.1.9). Catalysed by glucose-6-phosphate isomerase: pgi (C3B55_00379).
  alpha-D-Glucose 6-phosphate <=> D-Fructose 6-phosphate (R13199, EC 5.3.1.9). Catalysed by glucose-6-phosphate isomerase: pgi.
  D-Glucose 1-phosphate => dTDP-glucose. dTTP + D-Glucose 1-phosphate <=> Diphosphate + dTDP-glucose (R02328, EC 2.7.7.24). Catalysed by glucose-1-phosphate thymidylyltransferase: rmlA1 (C3B55_00841).

Modules complete in this genome:
  UDP-GlcNAc biosynthesis, prokaryotes, Fru-6P => UDP-GlcNAc (M00909)
  UDP-MurNAc biosynthesis, Fru-6P => UDP-MurNAc (M00995)
